Clusters of the STRING functional association network
Organism: Pan troglodytes

Mixed, incl. Ribosomal protein L11 methyltransferase (PrmA), and aminoacyl-tRNA metabolism involved in translational fidelity: C16H16orf72, CK820_G0017211, METTL21EP, LOC470377, ENSPTRP00000087982, LOC465890
Mostly uncharacterized, incl. Borna disease virus P40 protein, and Beta-thymosin: GMEB1, OR51V1, NKAPD1, PRPH, SHD, WDR54, ASTL, ITPRIPL1, FAM178B, FNDC11, GMEB2, NEFH, RNF180, TMSB15A, CRISPLD2, LIME1, MIA, STMN3, PHACTR4, KCTD4, OSCP1, EBLN2, ART4, GPBP1, LOC107967527, CK820_G0043027, CHODL, FAM193A, EBLN1, LAYN, PARP11, LOC104001050, C1H1orf21, LAMP5, FAHD2B, ZCCHC10, ZNF628, DHRS2, VAX1, STMN3-2, NDNF, ZNF341
Mostly uncharacterized, incl. Borna disease virus P40 protein, and Beta-thymosin: GMEB1, OR51V1, SHD, FNDC11, GMEB2, RNF180, TMSB15A, LIME1, MIA, STMN3, EBLN2, GPBP1, CK820_G0043027, CHODL, FAM193A, EBLN1, LAYN, LOC104001050, LAMP5, ZCCHC10, ZNF628, DHRS2, STMN3-2, NDNF, ZNF341
Mixed, incl. Beta-thymosin, and Stathmin, conserved site: GMEB1, SHD, GMEB2, TMSB15A, MIA, STMN3, CK820_G0043027, CHODL, FAM193A, LAYN, LOC104001050, LAMP5, ZNF628, DHRS2, STMN3-2, NDNF, ZNF341
Mixed, incl. Beta-thymosin, and Stathmin, conserved site: GMEB1, SHD, GMEB2, TMSB15A, STMN3, CK820_G0043027, FAM193A, LOC104001050, ZNF628, DHRS2, STMN3-2, ZNF341
SAND domain, and FAM193 family: GMEB1, SHD, GMEB2, FAM193A, DHRS2
Mixed, incl. Lysosome-associated membrane glycoprotein, and Hypothalamic tangential migration using cell-axon interactions: MIA, CHODL, LAYN, LAMP5, NDNF
Mixed, incl. Vasculin family, and Serotonin metabolic process: OR51V1, FNDC11, RNF180, GPBP1, ZCCHC10
Mostly uncharacterized, incl. FAM178 family, and Closure of optic fissure: NKAPD1, PRPH, WDR54, ASTL, ITPRIPL1, FAM178B, NEFH, CRISPLD2, PHACTR4, KCTD4, OSCP1, ART4, LOC107967527, PARP11, C1H1orf21, FAHD2B, VAX1
Mixed, incl. FAM178 family, and Inositol 1,4,5-trisphosphate receptor-interacting protein family: WDR54, ASTL, ITPRIPL1, FAM178B, OSCP1, LOC107967527, FAHD2B
Mixed, incl. Closure of optic fissure, and NF-kappa-B-activating protein: NKAPD1, CRISPLD2, PHACTR4, KCTD4, C1H1orf21, VAX1
Mixed, incl. SERTA domain, and Translation machinery associated TMA7: OR10A6, MYEOV, ENDOU, ZNF268, ZFYVE21, SIVA1, SERF2, LIMD2, C18H18orf25, BFSP2, CDV3, HINT1, LGALS16, SERTAD1, SERTAD2, LOC107976238, TMA7, PDAP1, SERTAD3, CK820_G0027576, LOC112209248, MIDN, SIGIRR, ENSPTRP00000063256, ZNF486, ZNF320, ENSPTRP00000065306, ZBTB5, TMEM108, LOC101058656, ENSPTRP00000069745, CDCA4, NOL3, LOC112208916, SYT8, ENSPTRP00000076145, ENSPTRP00000078214, C8H8orf88, GFY, SERTAD4, ENSPTRP00000082812, ENSPTRP00000084059, C11orf58, CK820_G0030015, ZNF771
Mixed, incl. SERTA domain, and Protein CDV3: OR10A6, MYEOV, ZNF268, ZFYVE21, SIVA1, C18H18orf25, BFSP2, CDV3, LGALS16, SERTAD1, SERTAD2, PDAP1, SERTAD3, ZNF486, ZNF320, ENSPTRP00000065306, ZBTB5, TMEM108, ENSPTRP00000069745, CDCA4, NOL3, ENSPTRP00000078214, C8H8orf88, GFY, SERTAD4, ENSPTRP00000082812, CK820_G0030015
Mixed, incl. SERTA domain, and Regulation of muscle atrophy: MYEOV, ZNF268, ZFYVE21, SIVA1, LGALS16, SERTAD1, SERTAD2, SERTAD3, ZNF486, ZNF320, ENSPTRP00000069745, CDCA4, NOL3, SERTAD4, ENSPTRP00000082812
SERTA domain, and Regulation of muscle atrophy: ZFYVE21, SIVA1, SERTAD1, SERTAD2, SERTAD3, ENSPTRP00000069745, CDCA4, NOL3, SERTAD4, ENSPTRP00000082812
SERTA domain: SERTAD1, SERTAD2, SERTAD3, CDCA4, SERTAD4
Mixed, incl. Regulation of protein homodimerization activity, and Galectin-like: MYEOV, ZNF268, LGALS16, ZNF486, ZNF320
Mixed, incl. Protein CDV3, and Casein kinase substrate phosphoprotein PP28: OR10A6, C18H18orf25, BFSP2, CDV3, PDAP1, ENSPTRP00000065306, ZBTB5, TMEM108, ENSPTRP00000078214, C8H8orf88, GFY, CK820_G0030015
Mixed, incl. Protein CDV3, and Casein kinase substrate phosphoprotein PP28: BFSP2, CDV3, PDAP1, ENSPTRP00000065306, TMEM108, C8H8orf88, GFY
Mixed, incl. Protein CDV3, and E3 ubiquitin-protein ligase Arkadia N-terminus: OR10A6, C18H18orf25, ZBTB5, ENSPTRP00000078214, CK820_G0030015
Mixed, incl. Translation machinery associated TMA7, and Translation machinery associated TMA7: ENDOU, SERF2, LIMD2, HINT1, LOC107976238, TMA7, CK820_G0027576, LOC112209248, MIDN, SIGIRR, ENSPTRP00000063256, LOC101058656, LOC112208916, SYT8, ENSPTRP00000076145, ENSPTRP00000084059, C11orf58, ZNF771
Mixed, incl. Translation machinery associated TMA7, and Small EDRK-rich factor 1/2: SERF2, LOC107976238, TMA7, LOC112209248, ENSPTRP00000063256, LOC101058656, LOC112208916, SYT8, ENSPTRP00000076145, ENSPTRP00000084059, C11orf58
Translation machinery associated TMA7, and Small EDRK-rich factor 1/2: SERF2, ENSPTRP00000063256, SYT8, ENSPTRP00000076145, ENSPTRP00000084059
Mixed, incl. Translation machinery associated TMA7, and Promoter clearance from RNA polymerase II promoter: LOC107976238, TMA7, LOC112209248, LOC101058656, C11orf58
Mixed, incl. SCAMP, and Regulation of humoral immune response mediated by circulating immunoglobulin: CASZ1, FAM151A, FAM189B, SCAMP3, GPA33, SCAMP2, KCNH4, GPR108, C19H19orf47, FSTL1, WDR97, GOLM1, SCAMP5, C15H15orf39, C2BH2orf66, FCER2, CR1L, SCAMP4, TSPAN33-2, ENSPTRP00000065453, SRPX, CR1, CK820_G0011744, FAM219B, ZFP1, CCDC166
Mixed, incl. SCAMP, and Menorin: CASZ1, FAM151A, FAM189B, SCAMP3, KCNH4, FSTL1, WDR97, C2BH2orf66, SCAMP4, ENSPTRP00000065453, SRPX, CK820_G0011744, ZFP1, CCDC166
Mixed, incl. SCAMP, and Phosphatidylinositol deacylase activity: FAM189B, SCAMP3, WDR97, C2BH2orf66, SCAMP4, ENSPTRP00000065453, CK820_G0011744, CCDC166
Mixed, incl. Menorin, and Sushi repeat-containing protein SRPX-like: CASZ1, FAM151A, KCNH4, FSTL1, SRPX, ZFP1
Mixed, incl. Negative regulation of complement activation, classical pathway, and GOLM1/CASC4 family: GPA33, SCAMP2, GPR108, GOLM1, FCER2, CR1L, TSPAN33-2, CR1
Mixed, incl. Cholestenone 5-alpha-reductase activity, and LBH domain: RNF214, RGCC, CCDC50, EN1, ZNF224, ZNF585A, CCDC192, LBH, ENSPTRP00000077182, LOC107971060, OR2F2, FGF12, ENSPTRP00000091576
Mixed, incl. Cholestenone 5-alpha-reductase activity, and Negative regulation of fibroblast growth factor production: RGCC, CCDC50, CCDC192, ENSPTRP00000077182, LOC107971060, FGF12, ENSPTRP00000091576
Mixed, incl. LBH domain, and Homeobox domain engrailed: RNF214, EN1, ZNF224, ZNF585A, LBH, OR2F2
Mostly uncharacterized, incl. Neurexophilin, and Zinc finger, CCCH-type: NCMAP, ANKRD13C, CCSAP, C11H11orf71, NXPE1, VSIG2, RITA1, ZNF668, PPP1R37, C2orf69, ZNFX1, TTC3, ZBTB47, RBM27, LOC455907, LOC104001074, ZC3H12B, KBTBD4, ZBTB45, CLUH, NXPE2, NXPE4, BTNL9, TMEM170B, LOC100610757, KIAA1755, MT1H, ENSPTRP00000062922, VSTM4, RWDD2A, ENSPTRP00000069579, CK820_G0022770, FAM53B, ENSPTRP00000072405, RBM26, BOLA3-2, ENSPTRP00000079314, ZNF620, AGAP11, ZC3H12D, LOC107973293, C10H10orf82, NEXMIF, MKRN2, LOC750746, PRDM11, ENSPTRP00000092887
Mostly uncharacterized, incl. Collagen fibril binding, and Negative regulation of cell morphogenesis involved in differentiation: NCMAP, ANKRD13C, CCSAP, C11H11orf71, VSIG2, RITA1, ZNF668, PPP1R37, C2orf69, TTC3, ZBTB47, LOC104001074, ZBTB45, BTNL9, TMEM170B, LOC100610757, KIAA1755, MT1H, ENSPTRP00000062922, VSTM4, RWDD2A, ENSPTRP00000069579, CK820_G0022770, FAM53B, ENSPTRP00000072405, BOLA3-2, ENSPTRP00000079314, ZNF620, AGAP11, LOC107973293, C10H10orf82, NEXMIF, LOC750746, PRDM11, ENSPTRP00000092887
Mostly uncharacterized, incl. Collagen fibril binding, and Negative regulation of cell morphogenesis involved in differentiation: NCMAP, CCSAP, C11H11orf71, VSIG2, RITA1, ZNF668, C2orf69, TTC3, ZBTB47, ZBTB45, BTNL9, KIAA1755, MT1H, ENSPTRP00000062922, RWDD2A, ENSPTRP00000069579, CK820_G0022770, FAM53B, ENSPTRP00000072405, ENSPTRP00000079314, LOC107973293, C10H10orf82, NEXMIF, LOC750746, PRDM11, ENSPTRP00000092887
Mostly uncharacterized, incl. Collagen fibril binding, and Domain of unknown function DUF4683: NCMAP, CCSAP, VSIG2, RITA1, ZNF668, C2orf69, ZBTB45, BTNL9, MT1H, ENSPTRP00000062922, ENSPTRP00000079314, LOC107973293, C10H10orf82, NEXMIF, LOC750746, ENSPTRP00000092887
Mixed, incl. Collagen fibril binding, and Butyrophilin (BTN) family interactions: VSIG2, ZNF668, ZBTB45, BTNL9, ENSPTRP00000062922, LOC750746, ENSPTRP00000092887
Mixed, incl. Domain of unknown function DUF4683, and Metallothionein, vertebrate, metal binding site: RITA1, C2orf69, MT1H, C10H10orf82, NEXMIF
Mixed, incl. Histone deacetylase complex subunit SAP25, and Inositol tetrakisphosphate 1-kinase activity: C11H11orf71, TTC3, ZBTB47, KIAA1755, RWDD2A, ENSPTRP00000069579, CK820_G0022770, FAM53B, ENSPTRP00000072405, PRDM11
Mixed, incl. Uncharacterised conserved protein UCP038021, RWD, and Zinc finger in transposases and transcription factors: C11H11orf71, ZBTB47, KIAA1755, RWDD2A, PRDM11
